MapMan bin: DNA damage response > base excision repair (BER)
Species: Vaccinium macrocarpon
Database: MapMan bin assignment (PLAZA 5.0)
Identifier: 14.5
Parent bin: DNA damage response
Child terms with annotated genes: DNA damage response > base excision repair (BER) > formamidopyrimidine-DNA glycosylase (FPG1) (1); DNA damage response > base excision repair (BER) > apurinic/apyrimidinic (AP) endonuclease activities (3); DNA damage response > base excision repair (BER) > bifunctional glycosylase-lyase and endonuclease (NTH) (1); DNA damage response > base excision repair (BER) > oxoguanine DNA glycosylase (OGG1) (1); DNA damage response > base excision repair (BER) > methyladenine-DNA glycosylase (MAG) (2); DNA damage response > base excision repair (BER) > bifunctional DNA glycosylase/lyase (ROS1) (2); DNA damage response > base excision repair (BER) > DNA phosphatase (ZDP) (3); DNA damage response > base excision repair (BER) > DNA repair protein (XRCC1) (1); DNA damage response > base excision repair (BER) > flap structure-specific endonuclease (FEN1) (1)

DNA damage response > base excision repair (BER) > formamidopyrimidine-DNA glycosylase (FPG1) (1):
vmacro16879

DNA damage response > base excision repair (BER) > apurinic/apyrimidinic (AP) endonuclease activities (3):
vmacro16698, vmacro21954, vmacro22135

DNA damage response > base excision repair (BER) > bifunctional glycosylase-lyase and endonuclease (NTH) (1):
- vmacro15647

DNA damage response > base excision repair (BER) > oxoguanine DNA glycosylase (OGG1) (1):
- vmacro00852

DNA damage response > base excision repair (BER) > methyladenine-DNA glycosylase (MAG) (2):
vmacro22990, vmacro22110

DNA damage response > base excision repair (BER) > bifunctional DNA glycosylase/lyase (ROS1) (2):
- vmacro07222
- vmacro08815

DNA damage response > base excision repair (BER) > DNA phosphatase (ZDP) (3):
vmacro11941 vmacro23467 vmacro23385

DNA damage response > base excision repair (BER) > DNA repair protein (XRCC1) (1):
vmacro18934

DNA damage response > base excision repair (BER) > flap structure-specific endonuclease (FEN1) (1):
- vmacro19799
